Protein biosynthesis > organelle machinery > peptide deformylation
Zostera marina, MapMan bin assignment (PLAZA 5.0)

Identifier: 17.7.6
Parent bin: Protein biosynthesis > organelle machinery
Child terms with annotated genes: Protein biosynthesis > organelle machinery > peptide deformylation > formylmethionine deformylase (PDF) (2)

Protein biosynthesis > organelle machinery > peptide deformylation > formylmethionine deformylase (PDF) (2):
- Zosma04g05080
- Zosma06g24760
